L-methionine biosynthesis via salvage pathway in Novispirillum itersonii

Class: Amino-acid biosynthesis. Proteins placed by automatic annotation (unreviewed entries).

Sub-pathway: S-methyl-5-thio-alpha-D-ribose 1-phosphate from S-methyl-5'-thioadenosine (phosphorylase route)
Step 1 of 1: S-methyl-5'-thioadenosine phosphorylase (EC 2.4.2.28). Genes: mtnP (FHS48_000823, A0A7W9ZDF4)
  S-methyl-5'-thioadenosine + phosphate = 5-(methylsulfanyl)-alpha-D-ribose 1-phosphate + adenine [RHEA:11852]

Sub-pathway: L-methionine from S-methyl-5-thio-alpha-D-ribose 1-phosphate
Step 1 of 6: S-methyl-5-thioribose-1-phosphate isomerase (EC 5.3.1.23). Genes: mtnA (FHS48_000824, A0A7W9ZDD4)
  5-(methylsulfanyl)-alpha-D-ribose 1-phosphate = 5-(methylsulfanyl)-D-ribulose 1-phosphate [RHEA:19989]
